EMBL GEMs Actinopolymorpha cephalotaxi CPCC 202808: Transport, Outer Membrane Porin
Organism: Actinopolymorpha cephalotaxi CPCC 202808
44 reactions and 1 gene.
The model file names no subsystems; reactions are grouped by the subsystem or pathway that their identifiers have in BiGG, VMH, KEGG or MetaCyc, so a group may be only a fragment of its pathway.

- 2',3'-Cyclic AMP [extracellular space] <-> 2',3'-Cyclic AMP [periplasm]. 23cAMP transport via diffusion (extracellular to periplasm), no gene assigned.
- 2',3'-Cyclic CMP [extracellular space] <-> 2',3'-Cyclic CMP [periplasm]. 23cCMP transport via diffusion (extracellular to periplasm), no gene assigned.
- 2',3'-Cyclic GMP [extracellular space] <-> 2',3'-Cyclic GMP [periplasm]. 23cGMP transport via diffusion (extracellular to periplasm), no gene assigned.
- 2',3'-Cyclic UMP [extracellular space] <-> 2',3'-Cyclic UMP [periplasm]. 23cUMP transport via diffusion (extracellular to periplasm), no gene assigned.
- Agmatine [extracellular space] <-> Agmatine [periplasm]. Agmatine transport via diffusion (extracellular to periplasm), no gene assigned.
- Arsenite [extracellular space] <-> Arsenite [periplasm]. Arsenite transport via diffusion (extracellular to periplasm), no gene assigned.
- L-Aspartate [extracellular space] <-> L-Aspartate [periplasm]. L-aspartate transport via diffusion (extracellular to periplasm), no gene assigned.
- Butanesulfonate [extracellular space] <-> Butanesulfonate [periplasm]. Butanesulfonate transport via diffusion (extracellular to periplasm), no gene assigned.
- Cys-Gly [extracellular space] <-> Cys-Gly [periplasm]. L-Cysteinylglycine transport via diffusion (extracellular to periplasm), no gene assigned.
- Chloride [extracellular space] <-> Chloride [periplasm]. Chloride (Cl-1) transport via diffusion (extracellular to periplasm), no gene assigned.
- Co2+ [extracellular space] <-> Co2+ [periplasm]. Cobalt (Co+2) transport via diffusion (extracellular to periplasm), no gene assigned.
- L-Carnitine [extracellular space] <-> L-Carnitine [periplasm]. L-carnitine transport via diffusion (extracellular to periplasm), no gene assigned.
- Cu+ [extracellular space] <-> Cu+ [periplasm]. Copper (Cu+1) transport via diffusion (extracellular to periplasm), no gene assigned.
- D-Alanine [extracellular space] <-> D-Alanine [periplasm]. D-Alanine transport via diffusion (extracellular to periplasm), no gene assigned.
- D Arabinose [extracellular space] <-> D Arabinose [periplasm]. D-arabinose transport via diffusion (extracellular to periplasm), encoded by WP_092886558.1.
- Decanoate (n-C10:0) [extracellular space] <-> Decanoate (n-C10:0) [periplasm]. Decanoate transport via diffusion (extracellular to periplasm), no gene assigned.
- Ethanesulfonate [extracellular space] <-> Ethanesulfonate [periplasm]. Ethanesulfonate transport via diffusion (extracellular to periplasm), no gene assigned.
- Fe2+ [extracellular space] <-> Fe2+ [periplasm]. Iron (II) transport via diffusion (extracellular to periplasm), no gene assigned.
- Fe3+ [extracellular space] <-> Fe3+ [periplasm]. Iron (III) transport via diffusion (extracellular to periplasm), no gene assigned.
- Sn-Glycero-3-phosphoethanolamine [extracellular space] <-> Sn-Glycero-3-phosphoethanolamine [periplasm]. Glycero-3-phosphoethanolamine transport via diffusion (extracellular to periplasm), no gene assigned.
- L-Galactonate [extracellular space] <-> L-Galactonate [periplasm]. L-galactonate transport via diffusion (extracellular to periplasm), no gene assigned.
- D-Glucose [extracellular space] <-> D-Glucose [periplasm]. Glucose transport via diffusion (extracellular to periplasm), no gene assigned.
- Glycine betaine [extracellular space] <-> Glycine betaine [periplasm]. Glycine betaine transport via diffusion (extracellular to periplasm), no gene assigned.
- Glycerol 2-phosphate [extracellular space] <-> Glycerol 2-phosphate [periplasm]. Glycerol-2-phosphate transport via diffusion (extracellular to periplasm), no gene assigned.
- Guanosine [extracellular space] <-> Guanosine [periplasm]. Guanosine transport via diffusion (extracellular to periplasm), no gene assigned.
- H2O [extracellular space] <-> H2O [periplasm]. H2O transport via diffusion (extracellular to periplasm), spontaneous (no gene).
- L-Histidine [extracellular space] <-> L-Histidine [periplasm]. L-histidine transport via diffusion (extracellular to periplasm), no gene assigned.
- Myo-Inositol [extracellular space] <-> Myo-Inositol [periplasm]. Inositol transport via diffusion (extracellular to periplasm), no gene assigned.
- Isethionic acid [extracellular space] <-> Isethionic acid [periplasm]. Isethionate transport via diffusion (extracellular to periplasm), no gene assigned.
- Melibiose [extracellular space] <-> Melibiose [periplasm]. Melibiose transport via diffusion (extracellular to periplasm), no gene assigned.
- Magnesium [extracellular space] <-> Magnesium [periplasm]. Magnesium (Mg+2) transport via diffusion (extracellular to periplasm), no gene assigned.
- Methanesulfonate [extracellular space] <-> Methanesulfonate [periplasm]. Methanesulfonate transport via diffusion (extracellular to periplasm), no gene assigned.
- Ammonium [extracellular space] <-> Ammonium [periplasm]. Ammonia transport via diffusion (extracellular to periplasm), spontaneous (no gene).
- Nitrate [extracellular space] <-> Nitrate [periplasm]. Nitrate transport via diffusion (extracellular to periplasm), no gene assigned.
- Octanoate (n-C8:0) [extracellular space] <-> Octanoate (n-C8:0) [periplasm]. Octanoate transport via diffusion (extracellular to periplasm), no gene assigned.
- L-Prolinylglycine [extracellular space] <-> L-Prolinylglycine [periplasm]. L-Prolinylglycine transport via diffusion (extracellular to periplasm), no gene assigned.
- Raffinose [extracellular space] <-> Raffinose [periplasm]. Raffinose transport transport via diffusion extracellular to periplasm, encoded by WP_092886558.1.
- Salicin [extracellular space] <-> Salicin [periplasm]. Salicin transport transport via diffusion extracellular to periplasm, encoded by WP_092886558.1.
- Shikimate [extracellular space] <-> Shikimate [periplasm]. Shikimate transport via diffusion (extracellular to periplasm), no gene assigned.
- Sulfoacetate [extracellular space] <-> Sulfoacetate [periplasm]. Sulfoaceate transport via diffusion (extracellular to periplasm), no gene assigned.
- L-Threonine [extracellular space] <-> L-Threonine [periplasm]. L-threonine transport via diffusion (extracellular to periplasm), no gene assigned.
- UMP [extracellular space] <-> UMP [periplasm]. UMP transport via diffusion (extracellular to periplasm), no gene assigned.
- Xanthosine [extracellular space] <-> Xanthosine [periplasm]. Xanthosine transport via diffusion (extracellular to periplasm), no gene assigned.
- L-Xylulose [extracellular space] <-> L-Xylulose [periplasm]. L-xylulose transport via diffusion (extracellular to periplasm), no gene assigned.